A KEGG organism pathway
Organism: Pontibacter korlensis (Prokaryotes > Bacteria > Bacteroidota > Pontibacter)
The steps and any description are KEGG's general ones. This genome's genes are matched to them by orthology.

## Reaction sequence 1
(1) D-Galactose <=> alpha-D-Galactose (R10619, EC 5.1.3.3). Catalysed by aldose 1-epimerase: PKOR_11430.
(2) alpha-D-Galactose => alpha-D-Galactose 1-phosphate. ATP + alpha-D-Galactose <=> ADP + alpha-D-Galactose 1-phosphate (R01092, EC 2.7.1.6). Catalysed by galactokinase: PKOR_02825.
(3) alpha-D-Galactose 1-phosphate + UDP-glucose <=> UDP-alpha-D-galactose + D-Glucose 1-phosphate. UDP-glucose + alpha-D-Galactose 1-phosphate <=> D-Glucose 1-phosphate + UDP-alpha-D-galactose (R00955, EC 2.7.7.12). Catalysed by UDPglucose--hexose-1-phosphate uridylyltransferase: PKOR_02820.
(4) UDP-alpha-D-galactose <=> UDP-glucose. UDP-glucose <=> UDP-alpha-D-galactose (R00291, EC 5.1.3.2). Catalysed by UDP-glucose 4-epimerase: PKOR_06970.

## Further reactions
- UDP-alpha-D-galactose <=> UDP-alpha-D-galactofuranose (R00505, EC 5.4.99.9). Catalysed by UDP-galactopyranose mutase: PKOR_05840.
- D-Tagatose 6-phosphate <=> D-Tagatose 1,6-bisphosphate. D-Tagatose 6-phosphate + ATP <=> D-Tagatose 1,6-bisphosphate + ADP (R03236, EC 2.7.1.11). Catalysed by 6-phosphofructokinase 1: PKOR_00180; 6-phosphofructokinase 2: PKOR_19240.
- D-Tagatose 6-phosphate <=> D-Tagatose 1,6-bisphosphate. CTP + D-Tagatose 6-phosphate <=> CDP + D-Tagatose 1,6-bisphosphate (R03237, EC 2.7.1.11). Catalysed by 6-phosphofructokinase 1: PKOR_00180; 6-phosphofructokinase 2: PKOR_19240.
- D-Tagatose 6-phosphate <=> D-Tagatose 1,6-bisphosphate. UTP + D-Tagatose 6-phosphate <=> UDP + D-Tagatose 1,6-bisphosphate (R03238, EC 2.7.1.11). Catalysed by 6-phosphofructokinase 1: PKOR_00180; 6-phosphofructokinase 2: PKOR_19240.
- D-Tagatose 6-phosphate <=> D-Tagatose 1,6-bisphosphate. ITP + D-Tagatose 6-phosphate <=> IDP + D-Tagatose 1,6-bisphosphate (R03239, EC 2.7.1.11). Catalysed by 6-phosphofructokinase 1: PKOR_00180; 6-phosphofructokinase 2: PKOR_19240.
- Lactose => alpha-D-Glucose + D-Galactose. Lactose + H2O <=> alpha-D-Glucose + D-Galactose (R01678, EC 3.2.1.23). Catalysed by beta-galactosidase: PKOR_01750, PKOR_02830.
- alpha-D-Glucose <=> alpha-D-Glucose 6-phosphate. ATP + alpha-D-Glucose <=> ADP + alpha-D-Glucose 6-phosphate (R01786, EC 2.7.1.2). Catalysed by glucokinase: PKOR_20095.
- Galactan => D-Galactose. Galactan + H2O <=> D-Galactose + Galactan (R01105, EC 3.2.1.23). Catalysed by beta-galactosidase: PKOR_01750, PKOR_02830; beta-galactosidase: PKOR_03040.
- Sucrose => D-Glucose + D-Fructose. Sucrose + H2O <=> D-Fructose + D-Glucose (R00801, EC 3.2.1.20). Catalysed by alpha-glucosidase: PKOR_17295.
- D-Glucose 1-phosphate <=> alpha-D-Glucose 6-phosphate (R00959, EC 5.4.2.2). Catalysed by phosphoglucomutase: PKOR_21700.

## Compounds on the reference map, across all species
UDP-glucose; D-Glucose; UDP-alpha-D-galactose; D-Fructose 6-phosphate; Sucrose; D-Fructose; D-Glucose 1-phosphate; Glycerone phosphate; Glycerol; D-Glyceraldehyde 3-phosphate; D-Galactose; myo-Inositol; D-Mannose; Lactose; alpha-D-Glucose; alpha-D-Galactose 1-phosphate; Raffinose; D-Glyceraldehyde; alpha-D-Glucose 6-phosphate; D-Sorbitol; D-Tagatose; D-Galactonate; alpha-D-Galactose; D-Tagatose 6-phosphate; D-Galactose 6-phosphate; N-Acetyl-D-galactosamine; 2-Dehydro-3-deoxy-D-galactonate; alpha-D-Galactosyl-(1->3)-1D-myo-inositol; 2-Dehydro-3-deoxy-6-phospho-D-galactonate; Stachyose; Galactitol; D-Galactosamine; D-Galactono-1,5-lactone; D-Galactono-1,4-lactone; UDP-alpha-D-galactofuranose; D-Tagatose 1,6-bisphosphate; Lactose 6'-phosphate; Melibiitol; Epimelibiose; 3-beta-D-Galactosyl-sn-glycerol; Melibiose; D-Gal alpha 1->6D-Gal alpha 1->6D-Glucose; Galactan; Galactitol 1-phosphate; N-Acetyl-D-galactosamine 6-phosphate; D-Galactosamine 6-phosphate

This pathway is Galactose metabolism - Pontibacter korlensis.
KEGG pathway pko00052
Class: Metabolism > Carbohydrate metabolism

## Modules complete in this genome
- Galactose degradation, Leloir pathway, galactose => alpha-D-glucose-1P (M00632)
- UDP-Gal biosynthesis, Gal => UDP-Gal (M00554)
- UDP-Galf biosynthesis, UDP-Glc => UDP-Galf (M01004)

## Related pathways
- Glycolysis / Gluconeogenesis; Pentose phosphate pathway; Pentose and glucuronate interconversions; Fructose and mannose metabolism; Amino sugar and nucleotide sugar metabolism
